One subsystem of EMBL GEMs Haematobacter massiliensis CCUG 47968, a genome-scale metabolic model of Haematobacter massiliensis CCUG 47968: 60 reactions and 41 genes.
The model file names no subsystems; reactions are grouped by the subsystem or pathway that their identifiers have in BiGG, VMH, KEGG or MetaCyc, so a group may be only a fragment of its pathway.

1. Acetyl-CoA acyltransferase (hexadecanoyl-CoA), (r)
   3-Oxooctadecanoyl-CoA + CoA ⇌ Acetyl-CoA + Palmitoyl-CoA (n-C16:0CoA)  (cytosol)
   Genes: WP_035707745.1

2. Acetyl-CoA C-acetyltransferase, EC 2.3.1.9
   2 Acetyl-CoA ⇌ Acetoacetyl-CoA + CoA  (cytosol)
   Genes: WP_035707745.1 or WP_035708794.1 or WP_035710732.1 or WP_035711852.1 or WP_035713694.1

3. 3-hydroxyacyl-CoA dehydrogenase (acetoacetyl-CoA), EC 1.1.1.35
   Acetoacetyl-CoA + H+ + NADH ⇌ (S)-3-Hydroxybutanoyl-CoA + NAD+  (cytosol)
   Genes: WP_035708540.1 or WP_035711663.1

4. 3-hydroxyacyl-CoA dehydratase (3-hydroxybutanoyl-CoA), EC 4.2.1.55
   (S)-3-Hydroxybutanoyl-CoA ⇌ Crotonoyl-CoA + H2O  (cytosol)
   Genes: WP_035705523.1 or WP_035707363.1 or WP_035710720.1 or WP_035710728.1 or WP_035711316.1 or WP_035711437.1 or WP_035712137.1

5. Acyl-CoA dehydrogenase (butanoyl-CoA), EC 1.3.99.3
   Butanoyl-CoA + FAD ⇌ Crotonoyl-CoA + FADH2  (cytosol)
   Genes: WP_035706485.1 or WP_035707753.1 or WP_035710735.1 or WP_035710957.1 or WP_035712775.1 or WP_035713082.1

6. 3-hydroxyacyl-CoA dehydrogenase (acetoacetyl-CoA), EC 1.1.1.35
   (S)-3-Hydroxybutanoyl-CoA + NAD+ → Acetoacetyl-CoA + H+ + NADH  (cytosol)
   Genes: WP_035711316.1 or WP_035713075.1

7. 3-ketoacyl-CoA thiolase, EC 2.3.1.9
   Acetoacetyl-CoA + CoA → 2 Acetyl-CoA  (cytosol)
   Genes: WP_035709029.1

8. Acetyl-CoA C-acyltransferase (butanoyl-CoA) (r), EC 2.3.1.9
   Acetyl-CoA + Butanoyl-CoA ⇌ 3-Oxohexanoyl-CoA + CoA  (cytosol)
   Genes: WP_035707745.1

9. 3-hydroxyacyl-CoA dehydrogenase (3-oxohexanoyl-CoA), EC 1.1.1.35
   3-Oxohexanoyl-CoA + H+ + NADH ⇌ (S)-3-Hydroxyhexanoyl-CoA + NAD+  (cytosol)
   Genes: WP_035708540.1 or WP_035711663.1

10. 3-hydroxyacyl-CoA dehydratase (3-hydroxyhexanoyl-CoA), EC 4.2.1.74
   (S)-3-Hydroxyhexanoyl-CoA ⇌ H2O + Trans-Hex-2-enoyl-CoA  (cytosol)
   Genes: WP_035705523.1 or WP_035707363.1 or WP_035710720.1 or WP_035710728.1 or WP_035711437.1 or WP_035712137.1

11. Acyl-CoA dehydrogenase (hexanoyl-CoA), EC 1.3.99.3
   FAD + Hexanoyl-CoA (n-C6:0CoA) ⇌ FADH2 + Trans-Hex-2-enoyl-CoA  (cytosol)
   Genes: WP_035706485.1 or WP_035707753.1 or WP_035710735.1 or WP_035710957.1 or WP_035712775.1 or WP_035713082.1

12. 3-hydroxyacyl-CoA dehydrogenase (3-oxohexanoyl-CoA), EC 1.1.1.35
   (S)-3-Hydroxyhexanoyl-CoA + NAD+ → 3-Oxohexanoyl-CoA + H+ + NADH  (cytosol)
   Genes: WP_035713075.1

13. Acetyl-CoA C-acyltransferase (hexanoyl-CoA) (r), EC 2.3.1.9
   Acetyl-CoA + Hexanoyl-CoA (n-C6:0CoA) ⇌ 3-Oxooctanoyl-CoA + CoA  (cytosol)
   Genes: WP_035707745.1

14. 3-hydroxyacyl-CoA dehydrogenase (3-oxooctanoyl-CoA), EC 1.1.1.35
   3-Oxooctanoyl-CoA + H+ + NADH ⇌ (S)-3-Hydroxyoctanoyl-CoA + NAD+  (cytosol)
   Genes: WP_035708540.1 or WP_035711663.1

15. 3-hydroxyacyl-CoA dehydratase (3-hydroxyoctanoyl-CoA), EC 4.2.1.74
   (S)-3-Hydroxyoctanoyl-CoA ⇌ H2O + Trans-Oct-2-enoyl-CoA  (cytosol)
   Genes: WP_035705523.1 or WP_035707363.1 or WP_035710720.1 or WP_035710728.1 or WP_035711437.1 or WP_035712137.1

16. Acyl-CoA dehydrogenase (octanoyl-CoA), EC 1.3.99.3
   FAD + Octanoyl-CoA (n-C8:0CoA) ⇌ FADH2 + Trans-Oct-2-enoyl-CoA  (cytosol)
   Genes: WP_035706485.1 or WP_035707753.1 or WP_035710735.1 or WP_035710957.1 or WP_035712775.1

17. 3-hydroxyacyl-CoA dehydrogenase (3-oxooctanoyl-CoA), EC 1.1.1.35
   (S)-3-Hydroxyoctanoyl-CoA + NAD+ → 3-Oxooctanoyl-CoA + H+ + NADH  (cytosol)
   Genes: WP_035713075.1

18. Acetyl-CoA C-acyltransferase (octanoyl-CoA) (r), EC 2.3.1.9
   Acetyl-CoA + Octanoyl-CoA (n-C8:0CoA) ⇌ 3-Oxodecanoyl-CoA + CoA  (cytosol)
   Genes: WP_035707745.1

19. 3-hydroxyacyl-CoA dehydrogenase (3-oxodecanoyl-CoA), EC 1.1.1.35
   3-Oxodecanoyl-CoA + H+ + NADH ⇌ (S)-3-Hydroxydecanoyl-CoA + NAD+  (cytosol)
   Genes: WP_035708540.1 or WP_035711663.1

20. 3-hydroxyacyl-CoA dehydratase (3-hydroxydecanoyl-CoA), EC 4.2.1.74
   (S)-3-Hydroxydecanoyl-CoA ⇌ Trans-Dec-2-enoyl-CoA + H2O  (cytosol)
   Genes: WP_035705523.1 or WP_035707363.1 or WP_035710720.1 or WP_035710728.1 or WP_035711437.1 or WP_035712137.1

21. Acyl-CoA dehydrogenase (decanoyl-CoA), EC 1.3.99.3
   Decanoyl-CoA (n-C10:0CoA) + FAD ⇌ Trans-Dec-2-enoyl-CoA + FADH2  (cytosol)
   Genes: WP_035706485.1 or WP_035707753.1 or WP_035710735.1 or WP_035710957.1 or WP_035712775.1

22. 3-hydroxyacyl-CoA dehydrogenase (3-oxodecanoyl-CoA), EC 1.1.1.35
   (S)-3-Hydroxydecanoyl-CoA + NAD+ → 3-Oxodecanoyl-CoA + H+ + NADH  (cytosol)
   Genes: WP_035713075.1

23. Acetyl-CoA C-acyltransferase (dodecanoyl-CoA) (r), EC 2.3.1.9
   Acetyl-CoA + Dodecanoyl-CoA (n-C12:0CoA) ⇌ 3-Oxotetradecanoyl-CoA + CoA  (cytosol)
   Genes: WP_035707745.1

24. 3-hydroxyacyl-CoA dehydrogenase (3-oxotetradecanoyl-CoA), EC 1.1.1.35
   3-Oxotetradecanoyl-CoA + H+ + NADH ⇌ (S)-3-Hydroxytetradecanoyl-CoA + NAD+  (cytosol)
   Genes: WP_035708540.1 or WP_035711663.1

25. 3-hydroxyacyl-CoA dehydratase (3-hydroxytetradecanoyl-CoA), EC 4.2.1.74
   (S)-3-Hydroxytetradecanoyl-CoA ⇌ H2O + Trans-Tetradec-2-enoyl-CoA  (cytosol)
   Genes: WP_035705523.1 or WP_035707363.1 or WP_035710720.1 or WP_035710728.1 or WP_035711437.1 or WP_035712137.1

26. Acyl-CoA dehydrogenase (tetradecanoyl-CoA), EC 1.3.99.3
   FAD + Tetradecanoyl-CoA (n-C14:0CoA) ⇌ FADH2 + Trans-Tetradec-2-enoyl-CoA  (cytosol)
   Genes: WP_035706485.1 or WP_035707753.1 or WP_035710735.1 or WP_035710957.1 or WP_035712775.1

27. 3-cis-2-trans-enoyl-CoA isomerase, EC 5.3.3.8
   Tetradecenoyl-CoA (n-C14:1CoA) ⇌ Trans-Tetradec-2-enoyl-CoA  (cytosol)
   Genes: WP_035705523.1 or WP_035710720.1 or WP_035710728.1 or WP_035712137.1

28. 3-hydroxyacyl-CoA dehydrogenase (3-oxotetradecanoyl-CoA), EC 1.1.1.35
   (S)-3-Hydroxytetradecanoyl-CoA + NAD+ → 3-Oxotetradecanoyl-CoA + H+ + NADH  (cytosol)
   Genes: WP_035713075.1

29. Acetyl-CoA C-acyltransferase (tetradecanoyl-CoA) (r), EC 2.3.1.9
   Acetyl-CoA + Tetradecanoyl-CoA (n-C14:0CoA) ⇌ 3-Oxohexadecanoyl-CoA + CoA  (cytosol)
   Genes: WP_035707745.1

30. 3-hydroxyacyl-CoA dehydrogenase (3-oxohexadecanoyl-CoA), EC 1.1.1.35
   3-Oxohexadecanoyl-CoA + H+ + NADH ⇌ (S)-3-Hydroxyhexadecanoyl-CoA + NAD+  (cytosol)
   Genes: WP_035708540.1 or WP_035711663.1

31. 3-hydroxyacyl-CoA dehydratase (3-hydroxyhexadecanoyl-CoA), EC 4.2.1.74
   (S)-3-Hydroxyhexadecanoyl-CoA ⇌ H2O + Trans-Hexadec-2-enoyl-CoA  (cytosol)
   Genes: WP_035705523.1 or WP_035707363.1 or WP_035710720.1 or WP_035710728.1 or WP_035711437.1 or WP_035712137.1

32. Acyl-CoA dehydrogenase (hexadecanoyl-CoA), EC 1.3.99.3
   FAD + Palmitoyl-CoA (n-C16:0CoA) ⇌ FADH2 + Trans-Hexadec-2-enoyl-CoA  (cytosol)
   Genes: WP_035706485.1 or WP_035707753.1 or WP_035710735.1 or WP_035710957.1 or WP_035712775.1

33. 3-cis-2-trans-enoyl-CoA isomerase, EC 5.3.3.8
   Hexadecenoyl-CoA (n-C16:1CoA) ⇌ Trans-Hexadec-2-enoyl-CoA  (cytosol)
   Genes: WP_035705523.1 or WP_035710720.1 or WP_035710728.1 or WP_035712137.1

34. 3-hydroxyacyl-CoA dehydrogenase (3-oxohexadecanoyl-CoA), EC 1.1.1.35
   (S)-3-Hydroxyhexadecanoyl-CoA + NAD+ → 3-Oxohexadecanoyl-CoA + H+ + NADH  (cytosol)
   Genes: WP_035713075.1

35. Acetyl-CoA carboxylase, EC 6.4.1.2
   Acetyl-CoA + ATP + Bicarbonate → ADP + H+ + Malonyl-CoA + Phosphate  (cytosol)
   Genes: WP_035708049.1 and WP_035708052.1 and WP_035709025.1 and WP_035712834.1

36. Malonyl-CoA-ACP transacylase, EC 2.3.1.86
   Acyl carrier protein + Malonyl-CoA ⇌ CoA + Malonyl-[acyl-carrier protein]  (cytosol)
   Genes: WP_035708735.1 or (WP_035708729.1 and WP_035708735.1)

37. Fatty acid biosynthesis (n-C12:0)
   Acetoacetyl-ACP + 14 H+ + 4 Malonyl-[acyl-carrier protein] + 10 NADPH → 4 Acyl carrier protein + 4 CO2 + Dodecanoyl-ACP (n-C12:0ACP) + 5 H2O + 10 NADP+  (cytosol)
   Genes: (WP_035706634.1 and WP_035708731.1 and WP_035713055.1 and WP_035713360.1) or (WP_035706634.1 and WP_035708731.1 and WP_035713055.1 and WP_084684186.1) or (WP_035708731.1 and WP_035713055.1 and WP_035713357.1 and WP_035713360.1) or (WP_035708731.1 and WP_035713055.1 and WP_035713357.1 and WP_084684186.1)

38. Acetyl-CoA ACP transacylase, EC 2.3.1.86
   Acyl carrier protein + Acetyl-CoA ⇌ Acetyl-ACP + CoA  (cytosol)
   Genes: WP_035706634.1 or WP_035708690.1 or WP_035713357.1 or (WP_035708690.1 and WP_035708729.1)

39. Beta-ketoacyl-ACP synthase, EC 2.3.1.86
   Acetyl-ACP + H+ + Malonyl-[acyl-carrier protein] → Acyl carrier protein + Acetoacetyl-ACP + CO2  (cytosol)
   Genes: WP_035706197.1 or WP_035706634.1 or WP_035708690.1 or WP_035713357.1 or (WP_035706197.1 and WP_035708690.1)

40. Fatty acid biosynthesis (n-C14:0)
   Acetoacetyl-ACP + 17 H+ + 5 Malonyl-[acyl-carrier protein] + 12 NADPH → 5 Acyl carrier protein + 5 CO2 + 6 H2O + Myristoyl-ACP (n-C14:0ACP) + 12 NADP+  (cytosol)
   Genes: (WP_035706634.1 and WP_035708731.1 and WP_035713055.1 and WP_035713360.1) or (WP_035706634.1 and WP_035708731.1 and WP_035713055.1 and WP_084684186.1) or (WP_035708731.1 and WP_035713055.1 and WP_035713357.1 and WP_035713360.1) or (WP_035708731.1 and WP_035713055.1 and WP_035713357.1 and WP_084684186.1)

41. Phosphatidic acid synthase (Ecoli)
   Glycerol 3-phosphate + 0.14 Cis-hexadec-9-enoyl-[acyl-carrier protein] (n-C16:1) + 0.04 Myristoyl-ACP (n-C14:0ACP) + Cis-octadec-11-enoyl-[acyl-carrier protein] (n-C18:1) + 0.72 Palmitoyl-ACP (n-C16:0ACP) + 0.1 Cis-tetradec-7-enoyl-[acyl-carrier protein] (n-C14:1) → 2 Acyl carrier protein + 0.02 Phosphatidate (E.coli)  (cytosol)

42. CDP-Diacylglycerol synthetase (Ecoli)
   CTP + H+ + 0.02 Phosphatidate (E.coli) ⇌ Diphosphate + 0.02 CDPdiacylglycerol (E coli)  (cytosol)
   Genes: WP_035712862.1

43. Phosphatidylglycerol synthase (Ecoli)
   Glycerol 3-phosphate + 0.02 CDPdiacylglycerol (E coli) ⇌ CMP + H+ + 0.02 Phosphatidylglycerophosphate (Ecoli)  (cytosol)
   Genes: WP_035707843.1

44. Phosphatidylglycerol phosphate phosphatase (Ecoli), EC 3.1.3.27
   H2O + 0.02 Phosphatidylglycerophosphate (Ecoli) → Phosphate + 0.02 Phosphatidylglycerol (Ecoli)  (cytosol)
   Genes: WP_035705932.1

45. Fatty acid biosynthesis (n-C14:1)
   Acetoacetyl-ACP + 16 H+ + 5 Malonyl-[acyl-carrier protein] + 11 NADPH → 5 Acyl carrier protein + 5 CO2 + 6 H2O + 11 NADP+ + Cis-tetradec-7-enoyl-[acyl-carrier protein] (n-C14:1)  (cytosol)
   Genes: WP_035708731.1 and WP_035713055.1 and WP_035713357.1 and WP_035713360.1 and WP_084684186.1

46. Fatty acid biosynthesis (n-C16:0)
   Acetoacetyl-ACP + 20 H+ + 6 Malonyl-[acyl-carrier protein] + 14 NADPH → 6 Acyl carrier protein + 6 CO2 + 7 H2O + 14 NADP+ + Palmitoyl-ACP (n-C16:0ACP)  (cytosol)
   Genes: (WP_035706634.1 and WP_035708731.1 and WP_035713055.1 and WP_035713360.1) or (WP_035706634.1 and WP_035708731.1 and WP_035713055.1 and WP_084684186.1) or (WP_035708731.1 and WP_035713055.1 and WP_035713357.1 and WP_035713360.1) or (WP_035708731.1 and WP_035713055.1 and WP_035713357.1 and WP_084684186.1)

47. Fatty acid biosynthesis (n-C16:1)
   Acetoacetyl-ACP + 19 H+ + 6 Malonyl-[acyl-carrier protein] + 13 NADPH → 6 Acyl carrier protein + 6 CO2 + 7 H2O + Cis-hexadec-9-enoyl-[acyl-carrier protein] (n-C16:1) + 13 NADP+  (cytosol)
   Genes: WP_035708731.1 and WP_035713055.1 and WP_035713357.1 and WP_035713360.1 and WP_084684186.1

48. Fatty acid biosynthesis (n-C18:1)
   Acetoacetyl-ACP + 22 H+ + 7 Malonyl-[acyl-carrier protein] + 15 NADPH → 7 Acyl carrier protein + 7 CO2 + 8 H2O + 15 NADP+ + Cis-octadec-11-enoyl-[acyl-carrier protein] (n-C18:1)  (cytosol)
   Genes: WP_035706634.1 and WP_035708731.1 and WP_035713055.1 and WP_035713357.1 and WP_035713360.1 and WP_084684186.1

49. 3-hydroxy-myristoyl-ACP synthesis
   Dodecanoyl-ACP (n-C12:0ACP) + 2 H+ + Malonyl-[acyl-carrier protein] + NADPH → (R)-3-Hydroxytetradecanoyl-[acyl-carrier protein] + Acyl carrier protein + CO2 + NADP+  (cytosol)
   Genes: (WP_035706634.1 and WP_035708731.1) or (WP_035708731.1 and WP_035713357.1) or (WP_035706197.1 and WP_035708120.1 and WP_035708690.1) or (WP_035706197.1 and WP_035708690.1 and WP_035708797.1)

50. Beta-ketoacyl-ACP synthase (2), EC 2.3.1.180
   Acetyl-CoA + H+ + Malonyl-[acyl-carrier protein] → Acetoacetyl-ACP + CO2 + CoA  (cytosol)
   Genes: WP_035706634.1 or WP_035708690.1 or (WP_035706197.1 and WP_035708690.1)

51. Malonyl-ACP decarboxylase, EC 4.1.1.87
   H+ + Malonyl-[acyl-carrier protein] → Acetyl-ACP + CO2  (cytosol)
   Genes: WP_035706197.1 or WP_035706634.1 or WP_035708690.1 or WP_035713357.1

52. Acyl-CoA dehydrogenase (dodecanoyl-CoA), EC 1.3.99.3
   Dodecanoyl-CoA (n-C12:0CoA) + FAD → Trans-Dodec-2-enoyl-CoA + FADH2  (cytosol)
   Genes: WP_035706485.1 or WP_035707753.1 or WP_035710735.1 or WP_035710957.1 or WP_035712775.1

53. 3-hydroxyacyl-CoA dehydratase (3-hydroxydodecanoyl-CoA), EC 4.2.1.74
   (S)-3-Hydroxydodecanoyl-CoA ⇌ Trans-Dodec-2-enoyl-CoA + H2O  (cytosol)
   Genes: WP_035705523.1 or WP_035707363.1 or WP_035710720.1 or WP_035710728.1 or WP_035712137.1

54. Acyl-CoA dehydrogenase (octadecanoyl-CoA)
   FAD + Stearoyl-CoA (n-C18:0CoA) ⇌ FADH2 + Trans-Octadec-2-enoyl-CoA  (cytosol)
   Genes: WP_035706485.1 or WP_035707753.1 or WP_035710735.1 or WP_035710957.1 or WP_035712775.1

55. 3-cis-2-trans-enoyl-CoA isomerase, EC 5.3.3.8
   Octadecenoyl-CoA (n-C18:1CoA) ⇌ Trans-Octadec-2-enoyl-CoA  (cytosol)
   Genes: WP_035705523.1 or WP_035710720.1 or WP_035710728.1 or WP_035712137.1

56. 3-hydroxyacyl-CoA dehydratase (3-hydroxyoctadecanoyl-CoA), EC 4.2.1.134
   (S)-3-Hydroxyoctadecanoyl-CoA ⇌ H2O + Trans-Octadec-2-enoyl-CoA  (cytosol)
   Genes: WP_035705523.1 or WP_035710720.1 or WP_035710728.1 or WP_035712137.1

57. 3-hydroxyacyl-CoA dehydrogenase (3-oxooctadecanoyl-CoA), peroxisomal, EC 1.1.1.35
   3-Oxooctadecanoyl-CoA + H+ + NADH ⇌ (S)-3-Hydroxyoctadecanoyl-CoA + NAD+  (cytosol)
   Genes: WP_035708540.1 or WP_035711663.1

58. Acetyl-CoA C-acyltransferase (decanoyl-CoA) (r), EC 2.3.1.9
   3-Oxododecanoyl-CoA + CoA → Acetyl-CoA + Decanoyl-CoA (n-C10:0CoA)  (cytosol)
   Genes: WP_035707745.1

59. 3-hydroxyacyl-CoA dehydrogenase (3-oxododecanoyl-CoA), EC 1.1.1.35
   3-Oxododecanoyl-CoA + H+ + NADH ⇌ (S)-3-Hydroxydodecanoyl-CoA + NAD+  (cytosol)
   Genes: WP_035708540.1 or WP_035711663.1

60. 3-hydroxyacyl-CoA dehydrogenase (3-oxododecanoyl-CoA), EC 1.1.1.35
   (S)-3-Hydroxydodecanoyl-CoA + NAD+ → 3-Oxododecanoyl-CoA + H+ + NADH  (cytosol)
   Genes: WP_035713075.1

Subsystem: Membrane Lipid Metabolism